One subsystem of Path2Models BMID000000141476, a genome-scale metabolic model of cyanobacterium UCYN-A: 1 reaction and 4 genes.
The model assigns no subsystems; reactions are grouped by the KEGG pathway of their KEGG reaction, so a group may be only a fragment of its pathway. Arrows are two-way because the pipeline did not curate directions.

reaction | equation | compartment | EC | gene rule | PMID
Acetyl-CoA:carbon-dioxide ligase (ADP-forming) | H(+) + malonyl-CoA(5-) + ADP + phosphate <-> acetyl-CoA(4-) + ATP + bicarbonate | intracellular | 6.4.1.2 | UCYN_00360 or UCYN_04680 or UCYN_06590 or UCYN_08530 | -

Subsystem: Aflatoxin biosynthesis